# Cyanoamino acid metabolism - Fulvivirga lutea
KEGG pathway fuv00460
Organism: Fulvivirga lutea (Prokaryotes > Bacteria > Bacteroidota > Fulvivirga)
Projected from a reference pathway through KEGG orthologs, so not all of it need apply to this organism.
Class: Metabolism > Metabolism of other amino acids

Reactions
  L-Asparagine => L-Aspartate. L-Asparagine + H2O <=> L-Aspartate + Ammonia (R00485, EC 3.5.1.1). Catalysed by L-asparaginase: JR347_16510; L-asparaginase / beta-aspartyl-peptidase: JR347_11955.
  Dhurrin => (S)-4-Hydroxymandelonitrile. Dhurrin + H2O <=> (S)-4-Hydroxymandelonitrile + beta-D-Glucose (R10035, EC 3.2.1.21). Catalysed by beta-glucosidase: JR347_12530.
  Glycine <=> L-Serine. 5,10-Methylenetetrahydrofolate + Glycine + H2O <=> Tetrahydrofolate + L-Serine (R00945, EC 2.1.2.1). Catalysed by glycine hydroxymethyltransferase: JR347_05705.
  Prunasin => Mandelonitrile. Prunasin + H2O <=> Mandelonitrile + D-Glucose (R02558, EC 3.2.1.21). Catalysed by beta-glucosidase: JR347_12530.
  Amygdalin => Prunasin. Prunasin + D-Glucose <=> Amygdalin + H2O (R02985, EC 3.2.1.21). Catalysed by beta-glucosidase: JR347_12530.
  Lotaustralin => (2R)-2-Hydroxy-2-methylbutanenitrile. Lotaustralin + H2O <=> (2R)-2-Hydroxy-2-methylbutanenitrile + beta-D-Glucose (R10039, EC 3.2.1.21). Catalysed by beta-glucosidase: JR347_12530.
  Linamarin => Acetone cyanohydrin. Linamarin + H2O <=> Acetone cyanohydrin + beta-D-Glucose (R10040, EC 3.2.1.21). Catalysed by beta-glucosidase: JR347_12530.
